Protein biosynthesis > ribosome biogenesis > large ribosomal subunit (LSU)
Micromonas commoda, MapMan bin assignment (PLAZA 5.0)

Identifier: 17.1.2
Parent bin: Protein biosynthesis > ribosome biogenesis
Child terms with annotated genes: Protein biosynthesis > ribosome biogenesis > large ribosomal subunit (LSU) > LSU proteome (46); Protein biosynthesis > ribosome biogenesis > large ribosomal subunit (LSU) > LSU processome (33)

Protein biosynthesis > ribosome biogenesis > large ribosomal subunit (LSU) > LSU proteome (46):
- MCO01G046
- MCO01G089
- MCO01G195
- MCO01G240
- MCO01G342
- MCO01G442
- MCO01G447
- MCO01G485
- MCO01G637
- MCO01G650
- MCO02G063
- MCO02G190
- MCO02G339
- MCO03G019
- MCO03G073
- MCO03G314
- MCO03G396
- MCO04G506
- MCO05G205
- MCO05G321
- MCO06G200
- MCO07G499
- MCO07G519
- MCO07G554
- MCO07G753
- MCO08G206
- MCO08G285
- MCO08G337
- MCO09G436
- MCO10G300
- MCO11G092
- MCO11G218
- MCO11G364
- MCO11G413
- MCO11G424
- MCO11G510
- MCO12G365
- MCO13G386
- MCO14G186
- MCO14G293
- MCO14G526
- MCO15G130
- MCO15G193
- MCO15G218
- MCO16G353
- MCO16G397

Protein biosynthesis > ribosome biogenesis > large ribosomal subunit (LSU) > LSU processome (33):
MCO07G375, MCO16G202, MCO01G460, MCO04G526, MCO03G151, MCO16G373, MCO03G226, MCO04G167, MCO01G055, MCO14G316, MCO04G179, MCO01G200, MCO05G308, MCO01G731, MCO03G138, MCO16G303, MCO08G120, MCO12G197, MCO09G543, MCO03G018, MCO15G271, MCO07G526, MCO14G546, MCO10G157, MCO06G049,
MCO10G188, MCO13G577, MCO01G054, MCO05G213, MCO10G355, MCO14G508, MCO15G582, MCO08G191
